A KEGG organism pathway
Organism: Runella rosea (Prokaryotes > Bacteria > Bacteroidota > Runella)
Derived from the reference map by orthology, which does not show that the pathway is active here.

## Reaction sequence 1 (genes listed for only part of it)
(1) sn-Glycerol 3-phosphate => 1-Acyl-sn-glycerol 3-phosphate. sn-Glycerol 3-phosphate + Acyl-CoA <=> 1-Acyl-sn-glycerol 3-phosphate + CoA (R00851, EC 2.3.1.15). Catalysed by glycerol-3-phosphate O-acyltransferase / dihydroxyacetone phosphate acyltransferase: DR864_07385.
(2) 1-Acyl-sn-glycerol 3-phosphate => Phosphatidate. Phosphatidate + CoA <=> 1-Acyl-sn-glycerol 3-phosphate + Acyl-CoA (R02241, EC 2.3.1.51). Catalysed by 1-acyl-sn-glycerol-3-phosphate acyltransferase: DR864_19030, DR864_21085.
(3) Phosphatidate => 1,2-Diacyl-sn-glycerol. Reaction R02239. No gene is listed for this step.
(4) 1,2-Diacyl-sn-glycerol => Triacylglycerol. Reaction R02251. No gene is listed for this step.

## Further reactions
- Glycerol => sn-Glycerol 3-phosphate. ATP + Glycerol <=> ADP + sn-Glycerol 3-phosphate (R00847, EC 2.7.1.30). Catalysed by glycerol kinase: glpK (DR864_07135).
- Acyl phosphate + sn-Glycerol 3-phosphate => 1-Acyl-sn-glycerol 3-phosphate. Acyl phosphate + sn-Glycerol 3-phosphate <=> 1-Acyl-sn-glycerol 3-phosphate + Orthophosphate (R12241, EC 2.3.1.275). Catalysed by acyl phosphate:glycerol-3-phosphate acyltransferase: plsY (DR864_20050).
- Digalactosyl-diacylglycerol => 1,2-Diacyl-3-beta-D-galactosyl-sn-glycerol. Digalactosyl-diacylglycerol + H2O <=> 1,2-Diacyl-3-beta-D-galactosyl-sn-glycerol + D-Galactose (R04470, EC 3.2.1.22). Catalysed by alpha-galactosidase: DR864_02385.
- D-Glyceraldehyde <=> D-Glycerate. D-Glyceraldehyde + NAD+ + H2O <=> D-Glycerate + NADH + H+ (R01752, EC 1.2.1.3). Catalysed by aldehyde dehydrogenase (NAD+): DR864_11675.
- D-Glycerate => 2-Phospho-D-glycerate. D-Glycerate + ATP <=> 2-Phospho-D-glycerate + ADP (R08572, EC 2.7.1.165). Catalysed by glycerate 2-kinase: DR864_05315.
- Acyl-[acyl-carrier protein] => Acyl phosphate. Acyl-[acyl-carrier protein] + Orthophosphate <=> Acyl phosphate + Acyl-carrier protein (R12240, EC 2.3.1.274). Catalysed by phosphate acyltransferase: plsX (DR864_12415).

Name of this pathway: Glycerolipid metabolism - Runella rosea
KEGG pathway run00561
Class: Metabolism > Lipid metabolism
